MapMan bin: Protein modification > lipidation > glycophosphatidylinositol (GPI) anchor addition > GPI pre-assembly > GPI N-acetylglucosamine transferase complex > component PIG-Q
Species: Secale cereale
Database: MapMan bin assignment (PLAZA 5.0)
Identifier: 18.3.4.1.1.5
Parent bin: Protein modification > lipidation > glycophosphatidylinositol (GPI) anchor addition > GPI pre-assembly > GPI N-acetylglucosamine transferase complex

Genes assigned to this bin (2):
- GWHGASIY028937
- GWHGASIY028943
